MapMan bin: Multi-process regulation > pyrophosphate homeostasis > proton-translocating pyrophosphatase (VHP1)
Species: Brassica oleracea
Database: MapMan bin assignment (PLAZA 5.0)
Identifier: 27.6.3
Parent bin: Multi-process regulation > pyrophosphate homeostasis

Genes assigned to this bin (4):
BolC5t30120H, BolC6t40418H, BolC8t49353H, BolC8t52027H
